AGORA2 Kytococcus sedentarius 1083 KSED: Glycerophospholipid metabolism (part 2 of 2)
Organism: Kytococcus sedentarius 1083 KSED
123 reactions and 19 genes.
Reactions are grouped by the subsystem they have in other AGORA2 strains.

- CDP-1,2-didodecanoylglycerol + Glycerol 3-phosphate -> CMP + proton + Phosphatidylglycerophosphate (didodecanoyl, n-C12:0) in the cytoplasm. Phosphatidylglycerol synthase (n-C12:0) (EC 2.7.8.5), encoded by Kytococcus_sedentarius_1083_KSED__.RAST.CDS.595 or Kytococcus_sedentarius_1083_KSED__.RAST.CDS.260.
- CDP-1,2-ditetradec-7-enoylglycerol + Glycerol 3-phosphate -> CMP + proton + Phosphatidylglycerophosphate (ditetradec-7-enoyl, n-C14:1) in the cytoplasm. Phosphatidylglycerol synthase (n-C14:1) (EC 2.7.8.5), encoded by Kytococcus_sedentarius_1083_KSED__.RAST.CDS.595 or Kytococcus_sedentarius_1083_KSED__.RAST.CDS.260.
- CDP-1,2-dihexadec-9-enoylglycerol + Glycerol 3-phosphate -> CMP + proton + Phosphatidylglycerophosphate (dihexadec-9-enoyl, n-C16:1) in the cytoplasm. Phosphatidylglycerol synthase (n-C16:1) (EC 2.7.8.5), encoded by Kytococcus_sedentarius_1083_KSED__.RAST.CDS.260 or Kytococcus_sedentarius_1083_KSED__.RAST.CDS.595.
- CDP-1,2-dioctadec-11-enoylglycerol + Glycerol 3-phosphate -> CMP + proton + Phosphatidylglycerophosphate (dioctadec-11-enoyl, n-C18:1) in the cytoplasm. Phosphatidylglycerol synthase (n-C18:1) (EC 2.7.8.5), encoded by Kytococcus_sedentarius_1083_KSED__.RAST.CDS.595 or Kytococcus_sedentarius_1083_KSED__.RAST.CDS.260.
- CDP-1,2-dioctadecanoylglycerol + L-serine -> CMP + proton + phosphatidylserine (dioctadecanoyl, n-C18:0) in the cytoplasm. Phosphatidylserine syntase (n-C18:0) (EC 2.7.8.8), no gene assigned.
- proton + phosphatidylserine (dioctadecanoyl, n-C18:0) -> Carbon dioxide + phosphatidylethanolamine (dioctadecanoyl, n-C18:0) in the cytoplasm. Phosphatidylserine decarboxylase (n-C18:0) (EC 4.1.1.65), no gene assigned.
- CTP + proton + 1,2-didodecanoyl-sn-glycerol 3-phosphate -> CDP-1,2-didodecanoylglycerol + Diphosphate in the cytoplasm. CDP-diacylglycerol synthetase (n-C12:0) (EC 2.7.7.41), encoded by Kytococcus_sedentarius_1083_KSED__.RAST.CDS.1918.
- 1-tetradecanoyl-sn-glycerol 3-phosphate + Myristoyl-ACP (n-C14:0ACP) -> acyl carrier protein + 1,2-ditetradecanoyl-sn-glycerol 3-phosphate in the cytoplasm. 1-tetradecanoyl-sn-glycerol 3-phosphate O-acyltransferase (n-C14:0) (EC 2.3.1.51), encoded by Kytococcus_sedentarius_1083_KSED__.RAST.CDS.1890 or Kytococcus_sedentarius_1083_KSED__.RAST.CDS.974.
- 1-tetradec-7-enoyl-sn-glycerol 3-phosphate + cis-tetradec-7-enoyl-[acyl-carrier protein] (n-C14:1) -> acyl carrier protein + 1,2-ditetradec-7-enoyl-sn-glycerol 3-phosphate in the cytoplasm. 1-tetradec-7-enoyl-sn-glycerol 3-phosphate O-acyltransferase (n-C14:1) (EC 2.3.1.51), encoded by Kytococcus_sedentarius_1083_KSED__.RAST.CDS.974 or Kytococcus_sedentarius_1083_KSED__.RAST.CDS.1890.
- CTP + proton + 1,2-ditetradec-7-enoyl-sn-glycerol 3-phosphate -> CDP-1,2-ditetradec-7-enoylglycerol + Diphosphate in the cytoplasm. CDP-diacylglycerol synthetase (n-C14:1) (EC 2.7.7.41), encoded by Kytococcus_sedentarius_1083_KSED__.RAST.CDS.1918.
- 1-hexadecanoyl-sn-glycerol 3-phosphate + Palmitoyl-ACP (n-C16:0ACP) -> acyl carrier protein + 1,2-dihexadecanoyl-sn-glycerol 3-phosphate in the cytoplasm. 1-hexadecanoyl-sn-glycerol 3-phosphate O-acyltransferase (n-C16:0) (EC 2.3.1.51), encoded by Kytococcus_sedentarius_1083_KSED__.RAST.CDS.1890 or Kytococcus_sedentarius_1083_KSED__.RAST.CDS.974.
- 1-hexadec-9-enoyl-sn-glycerol 3-phosphate + cis-hexadec-9-enoyl-[acyl-carrier protein] (n-C16:1) -> acyl carrier protein + 1,2-dihexadec-9-enoyl-sn-glycerol 3-phosphate in the cytoplasm. 1-hexadec-7-enoyl-sn-glycerol 3-phosphate O-acyltransferase (n-C16:1) (EC 2.3.1.51), encoded by Kytococcus_sedentarius_1083_KSED__.RAST.CDS.974 or Kytococcus_sedentarius_1083_KSED__.RAST.CDS.1890.
- CTP + proton + 1,2-dihexadec-9-enoyl-sn-glycerol 3-phosphate -> CDP-1,2-dihexadec-9-enoylglycerol + Diphosphate in the cytoplasm. CDP-diacylglycerol synthetase (n-C16:1) (EC 2.7.7.41), encoded by Kytococcus_sedentarius_1083_KSED__.RAST.CDS.1918.
- 1-octadec-11-enoyl-sn-glycerol 3-phosphate + cis-octadec-11-enoyl-[acyl-carrier protein] (n-C18:1) -> acyl carrier protein + 1,2-dioctadec-11-enoyl-sn-glycerol 3-phosphate in the cytoplasm. 1-octadec-7-enoyl-sn-glycerol 3-phosphate O-acyltransferase (n-C18:1) (EC 2.3.1.51), encoded by Kytococcus_sedentarius_1083_KSED__.RAST.CDS.974 or Kytococcus_sedentarius_1083_KSED__.RAST.CDS.1890.
- CTP + proton + 1,2-dioctadec-11-enoyl-sn-glycerol 3-phosphate -> CDP-1,2-dioctadec-11-enoylglycerol + Diphosphate in the cytoplasm. CDP-diacylglycerol synthetase (n-C18:1) (EC 2.7.7.41), encoded by Kytococcus_sedentarius_1083_KSED__.RAST.CDS.1918.
- ATP + glycerone -> ADP + Dihydroxyacetone phosphate + proton in the cytoplasm. dihydroxyacetone kinase (EC 2.7.1.29), encoded by Kytococcus_sedentarius_1083_KSED__.RAST.CDS.2070 or Kytococcus_sedentarius_1083_KSED__.RAST.CDS.2069.
- sn-Glycero-3-phosphocholine + Water -> Choline + Glycerol 3-phosphate + proton in the cytoplasm. Glycerophosphodiester Phosphodiesterase (Glycerophosphocholine) (EC 3.1.4.2, 3.1.4.46), encoded by Kytococcus_sedentarius_1083_KSED__.RAST.CDS.1112 or Kytococcus_sedentarius_1083_KSED__.RAST.CDS.210 or Kytococcus_sedentarius_1083_KSED__.RAST.CDS.1635.
- 1-acyl-sn-glycerol 3-phosphate(2-) + Water -> laurate + Glycerol 3-phosphate + proton in the cytoplasm. Lysophospholipase L1 (2-acylglycerophosphotidate, n-C12:0) (EC 3.1.1.5), encoded by Kytococcus_sedentarius_1083_KSED__.RAST.CDS.195 or Kytococcus_sedentarius_1083_KSED__.RAST.CDS.1390.
- 1-tetradecanoyl-sn-glycerol 3-phosphate + Water -> Glycerol 3-phosphate + proton + tetradecanoate (n-C14:0) in the cytoplasm. Lysophospholipase L1 (2-acylglycerophosphotidate, n-C14:0) (EC 3.1.1.5), encoded by Kytococcus_sedentarius_1083_KSED__.RAST.CDS.195 or Kytococcus_sedentarius_1083_KSED__.RAST.CDS.1390.
- 1-tetradec-7-enoyl-sn-glycerol 3-phosphate + Water -> Glycerol 3-phosphate + proton + tetradecenoate (n-C14:1) in the cytoplasm. Lysophospholipase L1 (2-acylglycerophosphotidate, n-C14:1) (EC 3.1.1.5), encoded by Kytococcus_sedentarius_1083_KSED__.RAST.CDS.195 or Kytococcus_sedentarius_1083_KSED__.RAST.CDS.1390.
- 1-hexadecanoyl-sn-glycerol 3-phosphate + Water -> Glycerol 3-phosphate + proton + Hexadecanoate (n-C16:0) in the cytoplasm. Lysophospholipase L1 (2-acylglycerophosphotidate, n-C16:0) (EC 3.1.1.5), encoded by Kytococcus_sedentarius_1083_KSED__.RAST.CDS.1390 or Kytococcus_sedentarius_1083_KSED__.RAST.CDS.195.
- 1-hexadec-9-enoyl-sn-glycerol 3-phosphate + Water -> Glycerol 3-phosphate + proton + Hexadecenoate (n-C16:1) in the cytoplasm. Lysophospholipase L1 (2-acylglycerophosphotidate, n-C16:1) (EC 3.1.1.5), encoded by Kytococcus_sedentarius_1083_KSED__.RAST.CDS.195 or Kytococcus_sedentarius_1083_KSED__.RAST.CDS.1390.
- 1-octadec-11-enoyl-sn-glycerol 3-phosphate + Water -> Glycerol 3-phosphate + proton + octadecenoate (n-C18:1) in the cytoplasm. Lysophospholipase L1 (2-acylglycerophosphotidate, n-C18:1) (EC 3.1.1.5), encoded by Kytococcus_sedentarius_1083_KSED__.RAST.CDS.1390 or Kytococcus_sedentarius_1083_KSED__.RAST.CDS.195.
- 1-Acyl-sn-glycero-3-phosphoethanolamine (n-C12:0) + Water -> laurate + sn-Glycero-3-phosphoethanolamine + proton in the cytoplasm. Lysophospholipase L1 (2-acylglycerophosphoethanolamine, n-C12:0) (EC 3.1.1.5), encoded by Kytococcus_sedentarius_1083_KSED__.RAST.CDS.195 or Kytococcus_sedentarius_1083_KSED__.RAST.CDS.1390.
- sn-Glycero-3-phosphoethanolamine + Water -> Ethanolamine + Glycerol 3-phosphate + proton in the cytoplasm. Glycerophosphodiester phosphodiesterase (Glycerophosphoethanolamine) (EC 3.1.4.46), encoded by Kytococcus_sedentarius_1083_KSED__.RAST.CDS.1635 or Kytococcus_sedentarius_1083_KSED__.RAST.CDS.1112 or Kytococcus_sedentarius_1083_KSED__.RAST.CDS.210.
- 1-Acyl-sn-glycero-3-phosphoethanolamine (n-C14:0) + Water -> sn-Glycero-3-phosphoethanolamine + proton + tetradecanoate (n-C14:0) in the cytoplasm. Lysophospholipase L1 (2-acylglycerophosphoethanolamine, n-C14:0) (EC 3.1.1.5), encoded by Kytococcus_sedentarius_1083_KSED__.RAST.CDS.195 or Kytococcus_sedentarius_1083_KSED__.RAST.CDS.1390.
- 1-Acyl-sn-glycero-3-phosphoethanolamine (n-C14:1) + Water -> sn-Glycero-3-phosphoethanolamine + proton + tetradecenoate (n-C14:1) in the cytoplasm. Lysophospholipase L1 (2-acylglycerophosphoethanolamine, n-C14:1) (EC 3.1.1.5), encoded by Kytococcus_sedentarius_1083_KSED__.RAST.CDS.195 or Kytococcus_sedentarius_1083_KSED__.RAST.CDS.1390.
- 1-Acyl-sn-glycero-3-phosphoethanolamine (n-C16:0) + Water -> sn-Glycero-3-phosphoethanolamine + proton + Hexadecanoate (n-C16:0) in the cytoplasm. Lysophospholipase L1 (2-acylglycerophosphoethanolamine, n-C16:0) (EC 3.1.1.5), encoded by Kytococcus_sedentarius_1083_KSED__.RAST.CDS.195 or Kytococcus_sedentarius_1083_KSED__.RAST.CDS.1390.
- 1-Acyl-sn-glycero-3-phosphoethanolamine (n-C16:1) + Water -> sn-Glycero-3-phosphoethanolamine + proton + Hexadecenoate (n-C16:1) in the cytoplasm. Lysophospholipase L1 (2-acylglycerophosphoethanolamine, n-C16:1) (EC 3.1.1.5), encoded by Kytococcus_sedentarius_1083_KSED__.RAST.CDS.1390 or Kytococcus_sedentarius_1083_KSED__.RAST.CDS.195.
- 1-Acyl-sn-glycero-3-phosphoethanolamine (n-C18:0) + Water -> sn-Glycero-3-phosphoethanolamine + proton + octadecanoate (n-C18:0) in the cytoplasm. Lysophospholipase L1 (2-acylglycerophosphoethanolamine, n-C18:0) (EC 3.1.1.5), encoded by Kytococcus_sedentarius_1083_KSED__.RAST.CDS.195 or Kytococcus_sedentarius_1083_KSED__.RAST.CDS.1390.
- 1-Acyl-sn-glycero-3-phosphoethanolamine (n-C18:1) + Water -> sn-Glycero-3-phosphoethanolamine + proton + octadecenoate (n-C18:1) in the cytoplasm. Lysophospholipase L1 (2-acylglycerophosphoethanolamine, n-C18:1) (EC 3.1.1.5), encoded by Kytococcus_sedentarius_1083_KSED__.RAST.CDS.1390 or Kytococcus_sedentarius_1083_KSED__.RAST.CDS.195.
- 1-Acyl-sn-glycero-3-phosphoglycerol (n-C12:0) + Water -> laurate + Glycerophosphoglycerol + proton in the cytoplasm. Lysophospholipase L1 (2-acylglycerophosphoglycerol, n-C12:0) (EC 3.1.1.5), encoded by Kytococcus_sedentarius_1083_KSED__.RAST.CDS.1390 or Kytococcus_sedentarius_1083_KSED__.RAST.CDS.195.
- Glycerophosphoglycerol + Water -> Glycerol 3-phosphate + Glycerol + proton in the cytoplasm. Glycerophosphodiester phosphodiesterase (Glycerophosphoglycerol) (EC 3.1.4.46), encoded by Kytococcus_sedentarius_1083_KSED__.RAST.CDS.1635 or Kytococcus_sedentarius_1083_KSED__.RAST.CDS.1112 or Kytococcus_sedentarius_1083_KSED__.RAST.CDS.210.
- 1-Acyl-sn-glycero-3-phosphoglycerol (n-C14:0) + Water -> Glycerophosphoglycerol + proton + tetradecanoate (n-C14:0) in the cytoplasm. Lysophospholipase L1 (2-acylglycerophosphoglycerol, n-C14:0) (EC 3.1.1.5), encoded by Kytococcus_sedentarius_1083_KSED__.RAST.CDS.1390 or Kytococcus_sedentarius_1083_KSED__.RAST.CDS.195.
- 1-Acyl-sn-glycero-3-phosphoglycerol (n-C14:1) + Water -> Glycerophosphoglycerol + proton + tetradecenoate (n-C14:1) in the cytoplasm. Lysophospholipase L1 (2-acylglycerophosphoglycerol, n-C14:1) (EC 3.1.1.5), encoded by Kytococcus_sedentarius_1083_KSED__.RAST.CDS.1390 or Kytococcus_sedentarius_1083_KSED__.RAST.CDS.195.
- 1-Acyl-sn-glycero-3-phosphoglycerol (n-C16:0) + Water -> Glycerophosphoglycerol + proton + Hexadecanoate (n-C16:0) in the cytoplasm. Lysophospholipase L1 (2-acylglycerophosphoglycerol, n-C16:0) (EC 3.1.1.5), encoded by Kytococcus_sedentarius_1083_KSED__.RAST.CDS.1390 or Kytococcus_sedentarius_1083_KSED__.RAST.CDS.195.
- 1-Acyl-sn-glycero-3-phosphoglycerol (n-C16:1) + Water -> Glycerophosphoglycerol + proton + Hexadecenoate (n-C16:1) in the cytoplasm. Lysophospholipase L1 (2-acylglycerophosphoglycerol, n-C16:1) (EC 3.1.1.5), encoded by Kytococcus_sedentarius_1083_KSED__.RAST.CDS.195 or Kytococcus_sedentarius_1083_KSED__.RAST.CDS.1390.
- 1-Acyl-sn-glycero-3-phosphoglycerol (n-C18:0) + Water -> Glycerophosphoglycerol + proton + octadecanoate (n-C18:0) in the cytoplasm. Lysophospholipase L1 (2-acylglycerophosphoglycerol, n-C18:0) (EC 3.1.1.5), encoded by Kytococcus_sedentarius_1083_KSED__.RAST.CDS.1390 or Kytococcus_sedentarius_1083_KSED__.RAST.CDS.195.
- 1-Acyl-sn-glycero-3-phosphoglycerol (n-C18:1) + Water -> Glycerophosphoglycerol + proton + octadecenoate (n-C18:1) in the cytoplasm. Lysophospholipase L1 (2-acylglycerophosphoglycerol, n-C18:1) (EC 3.1.1.5), encoded by Kytococcus_sedentarius_1083_KSED__.RAST.CDS.195 or Kytococcus_sedentarius_1083_KSED__.RAST.CDS.1390.
- 2-dodecanoyl-sn-glycerol 3-phosphate + Water -> laurate + Glycerol 3-phosphate + 2 proton in the cytoplasm. Lysophospholipase L2 (2-acylglycerophosphotidate, n-C12:0) (EC 3.1.1.5), encoded by Kytococcus_sedentarius_1083_KSED__.RAST.CDS.195 or Kytococcus_sedentarius_1083_KSED__.RAST.CDS.1390.
- 2-tetradecanoyl-sn-glycerol 3-phosphate + Water -> Glycerol 3-phosphate + 2 proton + tetradecanoate (n-C14:0) in the cytoplasm. Lysophospholipase L2 (2-acylglycerophosphotidate, n-C14:0) (EC 3.1.1.5), encoded by Kytococcus_sedentarius_1083_KSED__.RAST.CDS.195 or Kytococcus_sedentarius_1083_KSED__.RAST.CDS.1390.
- 2-tetradec-7-enoyl-sn-glycerol 3-phosphate + Water -> Glycerol 3-phosphate + 2 proton + tetradecenoate (n-C14:1) in the cytoplasm. Lysophospholipase L2 (2-acylglycerophosphotidate, n-C14:1) (EC 3.1.1.5), encoded by Kytococcus_sedentarius_1083_KSED__.RAST.CDS.195 or Kytococcus_sedentarius_1083_KSED__.RAST.CDS.1390.
- 2-hexadecanoyl-sn-glycerol 3-phosphate + Water -> Glycerol 3-phosphate + 2 proton + Hexadecanoate (n-C16:0) in the cytoplasm. Lysophospholipase L2 (2-acylglycerophosphotidate, n-C16:0) (EC 3.1.1.5), encoded by Kytococcus_sedentarius_1083_KSED__.RAST.CDS.1390 or Kytococcus_sedentarius_1083_KSED__.RAST.CDS.195.
- 2-hexadec-9-enoyl-sn-glycerol 3-phosphate + Water -> Glycerol 3-phosphate + 2 proton + Hexadecenoate (n-C16:1) in the cytoplasm. Lysophospholipase L2 (2-acylglycerophosphotidate, n-C16:1) (EC 3.1.1.5), encoded by Kytococcus_sedentarius_1083_KSED__.RAST.CDS.1390 or Kytococcus_sedentarius_1083_KSED__.RAST.CDS.195.
- 2-octadecanoyl-sn-glycerol 3-phosphate + Water -> Glycerol 3-phosphate + 2 proton + octadecanoate (n-C18:0) in the cytoplasm. Lysophospholipase L2 (2-acylglycerophosphotidate, n-C18:0) (EC 3.1.1.5), encoded by Kytococcus_sedentarius_1083_KSED__.RAST.CDS.1390 or Kytococcus_sedentarius_1083_KSED__.RAST.CDS.195.
- 2-octadec-11-enoyl-sn-glycerol 3-phosphate + Water -> Glycerol 3-phosphate + 2 proton + octadecenoate (n-C18:1) in the cytoplasm. Lysophospholipase L2 (2-acylglycerophosphotidate, n-C18:1) (EC 3.1.1.5), encoded by Kytococcus_sedentarius_1083_KSED__.RAST.CDS.195 or Kytococcus_sedentarius_1083_KSED__.RAST.CDS.1390.
- 2-Acyl-sn-glycero-3-phosphoethanolamine (n-C12:0) + Water -> laurate + sn-Glycero-3-phosphoethanolamine + proton in the cytoplasm. Lysophospholipase L2 (2-acylglycerophosphoethanolamine, n-C12:0) (EC 3.1.1.5), encoded by Kytococcus_sedentarius_1083_KSED__.RAST.CDS.1390 or Kytococcus_sedentarius_1083_KSED__.RAST.CDS.195.
- 2-Acyl-sn-glycero-3-phosphoethanolamine (n-C14:0) + Water -> sn-Glycero-3-phosphoethanolamine + proton + tetradecanoate (n-C14:0) in the cytoplasm. Lysophospholipase L2 (2-acylglycerophosphoethanolamine, n-C14:0) (EC 3.1.1.5), encoded by Kytococcus_sedentarius_1083_KSED__.RAST.CDS.1390 or Kytococcus_sedentarius_1083_KSED__.RAST.CDS.195.
- 2-Acyl-sn-glycero-3-phosphoethanolamine (n-C14:1) + Water -> sn-Glycero-3-phosphoethanolamine + proton + tetradecenoate (n-C14:1) in the cytoplasm. Lysophospholipase L2 (2-acylglycerophosphoethanolamine, n-C14:1) (EC 3.1.1.5), encoded by Kytococcus_sedentarius_1083_KSED__.RAST.CDS.1390 or Kytococcus_sedentarius_1083_KSED__.RAST.CDS.195.
- 2-Acyl-sn-glycero-3-phosphoethanolamine (n-C16:0) + Water -> sn-Glycero-3-phosphoethanolamine + proton + Hexadecanoate (n-C16:0) in the cytoplasm. Lysophospholipase L2 (2-acylglycerophosphoethanolamine, n-C16:0) (EC 3.1.1.5), encoded by Kytococcus_sedentarius_1083_KSED__.RAST.CDS.195 or Kytococcus_sedentarius_1083_KSED__.RAST.CDS.1390.
- 2-Acyl-sn-glycero-3-phosphoethanolamine (n-C16:1) + Water -> sn-Glycero-3-phosphoethanolamine + proton + Hexadecenoate (n-C16:1) in the cytoplasm. Lysophospholipase L2 (2-acylglycerophosphoethanolamine, n-C16:1) (EC 3.1.1.5), encoded by Kytococcus_sedentarius_1083_KSED__.RAST.CDS.195 or Kytococcus_sedentarius_1083_KSED__.RAST.CDS.1390.
- 2-Acyl-sn-glycero-3-phosphoethanolamine (n-C18:0) + Water -> sn-Glycero-3-phosphoethanolamine + proton + octadecanoate (n-C18:0) in the cytoplasm. Lysophospholipase L2 (2-acylglycerophosphoethanolamine, n-C18:0) (EC 3.1.1.5), encoded by Kytococcus_sedentarius_1083_KSED__.RAST.CDS.1390 or Kytococcus_sedentarius_1083_KSED__.RAST.CDS.195.
- 2-Acyl-sn-glycero-3-phosphoethanolamine (n-C18:1) + Water -> sn-Glycero-3-phosphoethanolamine + proton + octadecenoate (n-C18:1) in the cytoplasm. Lysophospholipase L2 (2-acylglycerophosphoethanolamine, n-C18:1) (EC 3.1.1.5), encoded by Kytococcus_sedentarius_1083_KSED__.RAST.CDS.195 or Kytococcus_sedentarius_1083_KSED__.RAST.CDS.1390.
- 2-Acyl-sn-glycero-3-phosphoglycerol (n-C12:0) + Water -> laurate + Glycerophosphoglycerol + proton in the cytoplasm. Lysophospholipase L2 (2-acylglycerophosphoglycerol, n-C12:0) (EC 3.1.1.5), encoded by Kytococcus_sedentarius_1083_KSED__.RAST.CDS.195 or Kytococcus_sedentarius_1083_KSED__.RAST.CDS.1390.
- 2-Acyl-sn-glycero-3-phosphoglycerol (n-C14:0) + Water -> Glycerophosphoglycerol + proton + tetradecanoate (n-C14:0) in the cytoplasm. Lysophospholipase L2 (2-acylglycerophosphoglycerol, n-C14:0) (EC 3.1.1.5), encoded by Kytococcus_sedentarius_1083_KSED__.RAST.CDS.1390 or Kytococcus_sedentarius_1083_KSED__.RAST.CDS.195.
- 2-Acyl-sn-glycero-3-phosphoglycerol (n-C14:1) + Water -> Glycerophosphoglycerol + proton + tetradecenoate (n-C14:1) in the cytoplasm. Lysophospholipase L2 (2-acylglycerophosphoglycerol, n-C14:1) (EC 3.1.1.5), encoded by Kytococcus_sedentarius_1083_KSED__.RAST.CDS.1390 or Kytococcus_sedentarius_1083_KSED__.RAST.CDS.195.
- 2-Acyl-sn-glycero-3-phosphoglycerol (n-C16:0) + Water -> Glycerophosphoglycerol + proton + Hexadecanoate (n-C16:0) in the cytoplasm. Lysophospholipase L2 (2-acylglycerophosphoglycerol, n-C16:0) (EC 3.1.1.5), encoded by Kytococcus_sedentarius_1083_KSED__.RAST.CDS.195 or Kytococcus_sedentarius_1083_KSED__.RAST.CDS.1390.
- 2-Acyl-sn-glycero-3-phosphoglycerol (n-C16:1) + Water -> Glycerophosphoglycerol + proton + Hexadecenoate (n-C16:1) in the cytoplasm. Lysophospholipase L2 (2-acylglycerophosphoglycerol, n-C16:1) (EC 3.1.1.5), encoded by Kytococcus_sedentarius_1083_KSED__.RAST.CDS.195 or Kytococcus_sedentarius_1083_KSED__.RAST.CDS.1390.
- 2-Acyl-sn-glycero-3-phosphoglycerol (n-C18:0) + Water -> Glycerophosphoglycerol + proton + octadecanoate (n-C18:0) in the cytoplasm. Lysophospholipase L2 (2-acylglycerophosphoglycerol, n-C18:0) (EC 3.1.1.5), encoded by Kytococcus_sedentarius_1083_KSED__.RAST.CDS.195 or Kytococcus_sedentarius_1083_KSED__.RAST.CDS.1390.
- 2-Acyl-sn-glycero-3-phosphoglycerol (n-C18:1) + Water -> Glycerophosphoglycerol + proton + octadecenoate (n-C18:1) in the cytoplasm. Lysophospholipase L2 (2-acylglycerophosphoglycerol, n-C18:1) (EC 3.1.1.5), encoded by Kytococcus_sedentarius_1083_KSED__.RAST.CDS.195 or Kytococcus_sedentarius_1083_KSED__.RAST.CDS.1390.
- Acetoacetyl-ACP + Carbon dioxide + Coenzyme A -> Acetyl-CoA + proton + Malonyl-[acyl-carrier protein] in the cytoplasm. Malonyl-ACP synthase, no gene assigned.